Siroheme biosynthesis in Pedobacter steynii

Class: Porphyrin-containing compound metabolism. Proteins placed by automatic annotation (unreviewed entries).

Sub-pathway: sirohydrochlorin from precorrin-2
Step 1 of 1: precorrin-2 dehydrogenase (EC 1.3.1.76). Genes: BFS30_16005 (A0A1D7QIU6), SAMN05421820_12020 (A0A1H0M213)
  precorrin-2 + NAD(+) = sirohydrochlorin + NADH + 2 H(+) [RHEA:15613]
